Heparin biosynthesis in Alligator mississippiensis

Class: Glycan metabolism. Proteins placed by automatic annotation (unreviewed entries).

Member: heparosan-N-sulfate-glucuronate 5-epimerase (EC 5.1.3.17). Genes: GLCE (Y1Q_0001259, A0A151M8U9)
  [heparosan-N-sulfate](n) = [heparan-N-sulfate](n) [RHEA:20197]
Member: [heparan sulfate]-glucosamine N-sulfotransferase (EC 2.8.2.8). Genes: Y1Q_0010911 (A0A151M7C3)
  alpha-D-glucosaminyl-[heparan sulfate](n) + 3'-phosphoadenylyl sulfate = N-sulfo-alpha-D-glucosaminyl-[heparan sulfate](n) + adenosine 3',5'-bisphosphate + 2 H(+) [RHEA:21980]
Other members. Genes: Y1Q_0005171 (A0A151MSV9), Y1Q_0001232 (A0A151PEB5), Y1Q_0001241 (A0A151PEC5)
